Alternate Carbon Metabolism in Thermoanaerobacter uzonensis DSM 18761
Subsystem of EMBL GEMs Thermoanaerobacter uzonensis DSM 18761, a genome-scale metabolic model of Thermoanaerobacter uzonensis DSM 18761. It holds 72 reactions and 69 genes.
The model file names no subsystems; reactions are grouped by the subsystem or pathway that their identifiers have in BiGG, VMH, KEGG or MetaCyc, so a group may be only a fragment of its pathway.

- (S)-Propane-1,2-diol [extracellular space] ⇌ (S)-Propane-1,2-diol [cytosol]. S-Propane-1,2-diol facilitated transport, no gene assigned.
- H+ + L-Lactaldehyde + Nicotinamide adenine dinucleotide - reduced ⇌ (S)-Propane-1,2-diol + Nicotinamide adenine dinucleotide in the cytosol. Lacaldehyde reductase (S-propane-1,2-diol forming) (EC 1.1.1.77), encoded by WP_072966695.1.
- Acetoacetate + Acetyl-CoA → Acetoacetyl-CoA + Acetate in the cytosol. Acetyl-CoA:acetoacetyl-CoA transferase (EC 2.8.3.8), encoded by WP_072969503.1 and WP_072969504.1.
- N-Acetylneuraminate → N-Acetyl-D-mannosamine + Pyruvate in the cytosol. N-Acetylneuraminate lyase (EC 4.1.3.3), no gene assigned.
- N-Acetyl-D-mannosamine + ATP → N-Acetyl-D-mannosamine 6-phosphate + ADP + H+ in the cytosol. N-acetyl-D-mannosamine kinase (EC 2.7.1.60), encoded by WP_072967956.1.
- N-Acetyl-D-mannosamine 6-phosphate ⇌ N-Acetyl-D-glucosamine 6-phosphate in the cytosol. N-acetylmannosamine 6-phosphate epimerase (EC 5.1.3.9), no gene assigned.
- N-Acetyl-D-glucosamine 6-phosphate + H2O → Acetate + D-Glucosamine 6-phosphate in the cytosol. N-acetylglucosamine-6-phosphate deacetylase (EC 3.5.1.25), encoded by WP_072966542.1.
- D-Glucosamine 6-phosphate + H2O → D-Fructose 6-phosphate + Ammonium in the cytosol. Glucosamine-6-phosphate deaminase (EC 3.5.99.6), encoded by WP_072969372.1.
- D-Mannitol 1-phosphate + Nicotinamide adenine dinucleotide ⇌ D-Fructose 6-phosphate + H+ + Nicotinamide adenine dinucleotide - reduced in the cytosol. Mannitol-1-phosphate 5-dehydrogenase (EC 1.1.1.17), encoded by WP_072966749.1.
- D-Mannose 6-phosphate ⇌ D-Fructose 6-phosphate in the cytosol. Mannose-6-phosphate isomerase (EC 5.3.1.8), encoded by WP_072968340.1 or WP_072969606.1.
- Methanol + Nicotinamide adenine dinucleotide ⇌ Formaldehyde + H+ + Nicotinamide adenine dinucleotide - reduced in the cytosol. Alcohol dehydrogenase (methanol) (EC 1.1.1.244), no gene assigned.
- Nicotinamide adenine dinucleotide + Butanol ⇌ Butanal + H+ + Nicotinamide adenine dinucleotide - reduced in the cytosol. Alcohol dehydrogenase (butanol) (EC 1.1.1, 1.1.1.-), encoded by WP_072968697.1.
- D Arabinose ⇌ D-Ribulose in the cytosol. L-fucose isomerase (EC 5.3.1.3), encoded by WP_072967657.1.
- L-Arginine + H2O → L-Citrulline + Ammonium in the cytosol. Arginine deiminase (EC 3.5.3.6), encoded by WP_072967179.1.
- L-ascorbate-6-phosphate + H2O → 3-keto-L-gulonate-6-phosphate + H+ in the cytosol. L-ascorbate 6-phosphate lactonase (EC 3.1.1.-), encoded by WP_072966687.1.
- 3-keto-L-gulonate-6-phosphate + H+ → CO2 + L-Xylulose 5-phosphate in the cytosol. 3-keto-L-gulonate 6-phosphate decarboxylase (EC 4.1.1.85), encoded by WP_072966677.1.
- L-Xylulose 5-phosphate → L-Ribulose 5-phosphate in the cytosol. L-xylulose 5-phosphate 3-epimerase (EC 5.1.3.22), encoded by WP_072966679.1 or WP_072966681.1.
- L-Ribulose 5-phosphate ⇌ D-Xylulose 5-phosphate in the cytosol. L-ribulose-phosphate 4-epimerase (EC 5.1.3.4), encoded by WP_072966681.1.
- Acetyl-CoA + Butyrate (n-C4:0) → Acetate + Butanoyl-CoA in the cytosol. Acetyl-CoA:butyrate-CoA transferase (EC 2.8.3.8), encoded by WP_072969503.1 and WP_072969504.1.
- H2O + Cyclic diguanosine monophosphate → H+ + 5-Phosphoguanylyl(3->5)guanosine in the cytosol. 3,5-cyclic-nucleotide phosphodiesterase, encoded by WP_072967766.1 or WP_072968463.1 or WP_072968840.1 or WP_072969051.1 or WP_072969432.1.
- Dihydroxyacetone + Phosphoenolpyruvate → Dihydroxyacetone phosphate + Pyruvate in the cytosol. Dihydroxyacetone phosphotransferase (EC 2.7.1.121), encoded by WP_003870522.1 and WP_072968008.1 and WP_072968009.1 and WP_072968010.1 and WP_072969081.1.
- Glycerol 3-phosphate + Nicotinamide adenine dinucleotide phosphate ⇌ Dihydroxyacetone phosphate + H+ + Nicotinamide adenine dinucleotide phosphate - reduced in the cytosol. Glycerol-3-phosphate dehydrogenase (NADP) (EC 1.1.1.94), encoded by WP_072968483.1.
- D-Tagatose 1,6-biphosphate ⇌ Dihydroxyacetone phosphate + Glyceraldehyde 3-phosphate in the cytosol. Tagatose-bisphosphate aldolase (EC 4.1.2.40), no gene assigned.
- H2O + Sucrose 6-phosphate → D-Fructose + D-Glucose 6-phosphate in the cytosol. Beta-fructofuranosidase (EC 3.2.1.26), encoded by WP_072969300.1.
- ATP + D-Fructose → ADP + D-Fructose 6-phosphate + H+ in the cytosol. Hexokinase (D-fructose:ATP) (EC 2.7.1.4), encoded by WP_072969299.1.
- D-Glucose ⇌ D-Fructose in the cytosol. Xylose isomerase (EC 5.3.1.5), encoded by WP_072966521.1.
- D-Glucose 1-phosphate ⇌ D-Glucose 6-phosphate in the cytosol. Phosphoglucomutase (EC 5.4.2.5), encoded by WP_072967989.1 or WP_072968322.1.
- ATP + D-Fructose 1-phosphate → ADP + D-Fructose 1,6-bisphosphate + H+ in the cytosol. Fructose-1-phosphate kinase (EC 2.7.1.56), encoded by WP_072968600.1.
- H2O + Melibiose → D-Galactose + D-Glucose in the cytosol. A-galactosidase (melibiose) (EC 3.2.1.22), encoded by WP_072967912.1 or WP_072969317.1 or WP_072969408.1.
- ATP + D-Galactose ⇌ ADP + Alpha-D-Galactose 1-phosphate + H+ in the cytosol. Galactokinase (EC 2.7.1.6), encoded by WP_072967898.1.
- Alpha-D-Galactose 1-phosphate + UDPglucose ⇌ D-Glucose 1-phosphate + UDPgalactose in the cytosol. UDPglucose--hexose-1-phosphate uridylyltransferase (EC 2.7.7.12), no gene assigned.
- UDPglucose ⇌ UDPgalactose in the cytosol. UDPglucose 4-epimerase (EC 5.1.3.2), encoded by WP_072967130.1 or WP_072967896.1 or WP_072969546.1.
- Galactitol 1-phosphate + Nicotinamide adenine dinucleotide ⇌ H+ + Nicotinamide adenine dinucleotide - reduced + D-Tagatose 6-phosphate in the cytosol. Galactitol-1-phosphate dehydrogenase (EC 1.1.1.251, 1.1.1.), no gene assigned.
- ATP + D-Tagatose 6-phosphate → ADP + H+ + D-Tagatose 1,6-biphosphate in the cytosol. Phosphofructokinase (EC 2.7.1.56), encoded by WP_042833457.1 or WP_072966512.1.
- ATP + Glycerol → ADP + Glycerol 3-phosphate + H+ in the cytosol. Glycerol kinase (EC 2.7.1.30), encoded by WP_072968026.1.
- ATP + D-Gluconate → 6-Phospho-D-gluconate + ADP + H+ in the cytosol. Gluconokinase (EC 2.7.1.12), encoded by WP_072967925.1.
- D-Glucuronate ⇌ D-Fructuronate in the cytosol. Glucuronate isomerase (D-glucuronate) (EC 5.3.1.12), encoded by WP_072968221.1.
- D-Mannonate + Nicotinamide adenine dinucleotide ⇌ D-Fructuronate + H+ + Nicotinamide adenine dinucleotide - reduced in the cytosol. Mannonate oxidoreductase (EC 1.1.1.57), encoded by WP_072967922.1.
- D-Galacturonate ⇌ D-Tagaturonate in the cytosol. Glucuronate isomerase (D-galacturonate) (EC 5.3.1.12), encoded by WP_072968221.1.
- (3S)-3-Hydroxyadipyl-CoA + Nicotinamide adenine dinucleotide ⇌ H+ + Nicotinamide adenine dinucleotide - reduced + 3-Oxoadipyl-CoA in the cytosol. 3-hydroxyadipyl-CoA dehydrogenase (NAD+) (EC 1.1.1.35), no gene assigned.
- ATP + D-Mannose → ADP + H+ + D-Mannose 6-phosphate in the cytosol. Hexokinase (D-mannose:ATP) (EC 2.7.1.7), no gene assigned.
- D-Mannose 1-phosphate ⇌ D-Mannose 6-phosphate in the cytosol. Phosphomannomutase (EC 5.4.2.8), encoded by WP_072968044.1 or WP_072969275.1 or WP_072969536.1.
- H+ + Hydroxypyruvate + Nicotinamide adenine dinucleotide - reduced → (R)-Glycerate + Nicotinamide adenine dinucleotide in the cytosol. Hydroxypyruvate reductase (NADH) (EC 1.1.1.81), encoded by WP_072967932.1 or WP_072968580.1.
- Acetyl-CoA + Hexanoate (n-C6:0) → Acetate + Hexanoyl-CoA (n-C6:0CoA) in the cytosol. Acetyl-CoA:hexanoate-CoA transferase (EC 2.8.3.8), encoded by WP_072969503.1 and WP_072969504.1.
- Myo-Inositol + Nicotinamide adenine dinucleotide phosphate ⇌ H+ + Nicotinamide adenine dinucleotide phosphate - reduced + 2-Inosose in the cytosol. Ketoinositol reductase, encoded by WP_072967938.1.
- H2O + L-Lactaldehyde + Nicotinamide adenine dinucleotide → 2 H+ + L-Lactate + Nicotinamide adenine dinucleotide - reduced in the cytosol. Lactaldehyde dehydrogenase (EC 1.2.1.22), encoded by WP_072968697.1.
- H2O + Maltoheptaose → D-Glucose + Maltohexaose in the cytosol. Maltodextrin glucosidase (maltoheptaose) (EC 3.2.1.20), encoded by WP_072969408.1 or WP_072969613.1.
- H2O + Maltohexaose → D-Glucose + Maltopentaose in the cytosol. Maltodextrin glucosidase (maltohexaose) (EC 3.2.1.20), encoded by WP_072969408.1 or WP_072969613.1.
- H2O + Maltopentaose → D-Glucose + Maltotetraose in the cytosol. Maltodextrin glucosidase (maltopentaose) (EC 3.2.1.74), encoded by WP_072969408.1 or WP_072969613.1.
- H2O + Maltotetraose → D-Glucose + Maltotriose in the cytosol. Maltodextrin glucosidase (maltotetraose), encoded by WP_072969408.1 or WP_072969613.1.
- H2O + Maltotriose → D-Glucose + Maltose in the cytosol. Maltodextrin glucosidase (maltotriose) (EC 3.2.1.20), encoded by WP_072969408.1 or WP_072969613.1.
- Trehalose ⇌ Maltose in the cytosol. Maltose trehalose isomerase (EC 5.4.99.16), encoded by WP_072966607.1.
- Succinyl-CoA → (R)-Methylmalonyl-CoA in the cytosol. Methylmalonyl-CoA mutase (EC 5.4.99.2), encoded by WP_042834695.1 and WP_072969113.1.
- (R)-Methylmalonyl-CoA ⇌ (S)-Methylmalonyl-CoA in the cytosol. Methylmalonyl-CoA epimerase (EC 5.1.99.1), encoded by WP_072969111.1.
- H+ + (S)-Methylmalonyl-CoA → CO2 + Propanoyl-CoA in the cytosol. Methylmalonyl-CoA decarboxylase (EC 4.1.1.9), no gene assigned.
- 2-Oxobutanoate + Coenzyme A + Ferredoxin (oxidized form 4:2) ⇌ CO2 + H+ + Propanoyl-CoA + Ferredoxin (reduced form 4:2) in the cytosol. Pyruvate synthase, encoded by WP_012995861.1 and WP_072968164.1 and WP_072968165.1 and WP_072968166.1.
- 4-Methyl-2-oxopentanoate + Coenzyme A + Ferredoxin (oxidized form 4:2) ⇌ CO2 + H+ + Isovaleryl-CoA + Ferredoxin (reduced form 4:2) in the cytosol. 4-methyl-2-oxopentaoate dehydrogenase (ferredoxin), encoded by WP_012995861.1 and WP_072968164.1 and WP_072968165.1 and WP_072968166.1.
- 3-Methyl-2-oxobutanoate + Coenzyme A + Ferredoxin (oxidized form 4:2) ⇌ CO2 + H+ + Isobutyryl-CoA + Ferredoxin (reduced form 4:2) in the cytosol. 3-methyl-2-oxobutanoate dehydrogenase (ferredoxin), encoded by WP_012995861.1 and WP_072968164.1 and WP_072968165.1 and WP_072968166.1.
- (S)-3-Methyl-2-oxopentanoate + Coenzyme A + Ferredoxin (oxidized form 4:2) ⇌ CO2 + H+ + 2-Methylbutanoyl-CoA + Ferredoxin (reduced form 4:2) in the cytosol. 3-methyl-2-oxopentanoate dehydrogenase (ferredoxin), encoded by WP_012995861.1 and WP_072968164.1 and WP_072968165.1 and WP_072968166.1.
- Succinyl-CoA + 3-Methylbutanoic acid ⇌ Succinate + Isovaleryl-CoA in the cytosol. 3-oxoacid CoA-transferase (Succinyl-CoA: 3-methylbutanoate), encoded by WP_072967223.1.
- Phosphate + Propanoyl-CoA → Coenzyme A + Propanoyl phosphate in the cytosol. Phosphate acetyltransferase (EC 2.3.1.8), encoded by WP_072967491.1.
- ADP + Propanoyl phosphate ⇌ ATP + Propionate (n-C3:0) in the cytosol. Propionate kinase (EC 2.7.2.15), encoded by WP_072967493.1.
- ATP + Coenzyme A + Propionate (n-C3:0) → ADP + Phosphate + Propanoyl-CoA in the cytosol. Acetate-CoA ligase (ADP-forming) (EC 6.2.1.13), no gene assigned.
- D-Mannonate → 2-Dehydro-3-deoxy-D-gluconate + H2O in the cytosol. D-mannonate hydrolyase (EC 4.2.1.8), no gene assigned.
- 2-Dehydro-3-deoxy-D-gluconate + ATP → 2-Dehydro-3-deoxy-D-gluconate 6-phosphate + ADP + H+ in the cytosol. 2-dehydro-3-deoxygluconokinase (EC 2.7.1.45), encoded by WP_072969469.1.
- Alpha-D-Ribose 1-phosphate ⇌ Alpha-D-Ribose 5-phosphate in the cytosol. Phosphopentomutase (EC 5.4.2, 5.4.2.2, 5.4.2.7), encoded by WP_072967049.1.
- 2-Deoxy-D-ribose 1-phosphate ⇌ 2-Deoxy-D-ribose 5-phosphate in the cytosol. Phosphopentomutase 2 (deoxyribose) (EC 5.4.2.7), encoded by WP_072967049.1.
- 2-Deoxy-D-ribose 5-phosphate → Acetaldehyde + Glyceraldehyde 3-phosphate in the cytosol. Deoxyribose-phosphate aldolase (EC 4.1.2.4), encoded by WP_072968953.1.
- ATP + D-Ribose → ADP + H+ + Alpha-D-Ribose 5-phosphate in the cytosol. Ribokinase (EC 2.7.1.15), encoded by WP_003869897.1.
- H2O + Sucrose → D-Fructose + D-Glucose in the cytosol. Sucrose hydrolyzing enzyme (EC 3.2.1.48), encoded by WP_072969300.1.
- D-Xylose ⇌ D-Xylulose in the cytosol. Xylose isomerase (EC 5.3.1.5), encoded by WP_072966521.1.
- ATP + D-Xylulose → ADP + H+ + D-Xylulose 5-phosphate in the cytosol. Xylulokinase (EC 2.7.1.17), encoded by WP_072966523.1.

Genes: WP_072969503.1, WP_072969504.1, WP_072966542.1, WP_072968697.1, WP_072967956.1, WP_072967657.1, WP_072967179.1, WP_072966687.1, WP_072967766.1, WP_072968463.1, WP_072968840.1, WP_072969051.1, WP_072969432.1, WP_072969469.1, WP_003870522.1, WP_072968008.1, WP_072968009.1, WP_072968010.1, WP_072969081.1, WP_072968953.1, WP_072969300.1, WP_072968600.1, WP_072968483.1, WP_072969372.1, WP_072967898.1, WP_072967912.1, WP_072969317.1, WP_072969408.1, WP_072968026.1, WP_072967925.1, WP_072968221.1, WP_072969299.1, WP_072967932.1, WP_072968580.1, WP_072967938.1, WP_072966677.1, WP_072966695.1, WP_072966749.1, WP_072968340.1, WP_072969606.1, WP_072967922.1, WP_072969613.1, WP_072969111.1, WP_042834695.1, WP_072969113.1, WP_072966607.1, WP_072967223.1, WP_042833457.1, WP_072966512.1, WP_072967989.1, WP_072968322.1, WP_072968044.1, WP_072969275.1, WP_072969536.1, WP_012995861.1, WP_072968164.1, WP_072968165.1, WP_072968166.1, WP_072967493.1, WP_072967049.1, WP_072967491.1, WP_003869897.1, WP_072966681.1, WP_072967130.1, WP_072967896.1, WP_072969546.1, WP_072966679.1, WP_072966521.1, WP_072966523.1